UDP-alpha-D-glucuronate biosynthesis in Cellulomonas algicola

Class: Nucleotide-sugar biosynthesis. Proteins placed by automatic annotation (unreviewed entries).

Sub-pathway: UDP-alpha-D-glucuronate from UDP-alpha-D-glucose
Step 1 of 1: UDP-glucose 6-dehydrogenase (EC 1.1.1.22). Genes: CTKZ_00680 (A0A401UUZ8), CTKZ_01290 (A0A401UV68)
  UDP-alpha-D-glucose + 2 NAD(+) + H2O = UDP-alpha-D-glucuronate + 2 NADH + 3 H(+) [RHEA:23596]
